A KEGG organism pathway
Organism: Bordetella sp. H567 (Prokaryotes > Bacteria > Betaproteobacteria > Bordetella)
Projected from a reference pathway through KEGG orthologs, so not all of it need apply to this organism.

[Reaction sequence 1]
1) D-Glucose 1-phosphate => dTDP-glucose. dTTP + D-Glucose 1-phosphate <=> Diphosphate + dTDP-glucose (R02328, EC 2.7.7.24). Catalysed by glucose-1-phosphate thymidylyltransferase: AKI39_23670.
2) dTDP-glucose => dTDP-4-oxo-6-deoxy-D-glucose. dTDP-glucose <=> dTDP-4-oxo-6-deoxy-D-glucose + H2O (R06513, EC 4.2.1.46). Catalysed by dTDP-glucose 4,6-dehydratase: AKI39_23680.
3) dTDP-4-oxo-6-deoxy-D-glucose <=> dTDP-4-dehydro-beta-L-rhamnose (R06514, EC 5.1.3.13). Catalysed by dTDP-4-dehydrorhamnose 3,5-epimerase: AKI39_10405, AKI39_23665.
4) dTDP-4-dehydro-beta-L-rhamnose => dTDP-L-rhamnose. dTDP-L-rhamnose + NADP+ <=> dTDP-4-dehydro-beta-L-rhamnose + NADPH + H+ (R02777, EC 1.1.1.133). Catalysed by dTDP-4-dehydrorhamnose reductase: AKI39_23675.

Name of this pathway: Polyketide sugar unit biosynthesis - Bordetella sp. H567
KEGG pathway boh00523
Class: Metabolism > Metabolism of terpenoids and polyketides

[Modules complete in this genome]
dTDP-L-Rha biosynthesis, Glc-1P => dTDP-L-Rha (M00793)
